Fatty acid beta-oxidation in Kitasatospora viridis

Class: Lipid metabolism. Proteins placed by automatic annotation (unreviewed entries).

Member: 3-hydroxyacyl-CoA dehydrogenase (EC 1.1.1.35). Genes: FHX73_111238 (A0A561UDP7), FHX73_114576 (A0A561UMV0)
  a (3S)-3-hydroxyacyl-CoA + NAD(+) = a 3-oxoacyl-CoA + NADH + H(+) [RHEA:22432]
